Lysine metabolism in Idiomarina atlantica MCCC 1A10513
Subsystem of EMBL GEMs Idiomarina atlantica MCCC 1A10513, a genome-scale metabolic model of Idiomarina atlantica MCCC 1A10513. It holds 6 reactions and 4 genes.
The model file names no subsystems; reactions are grouped by the subsystem or pathway that their identifiers have in BiGG, VMH, KEGG or MetaCyc, so a group may be only a fragment of its pathway.

1. Lysine oxygenase (LYSMO), EC 1.13.12.2
   L-Lysine + O2 => CO2 + H+ + H2O + 5-Aminopentanamide  (cytosol)

2. APENTAMAH, EC 3.5.1.30
   H2O + 5-Aminopentanamide => 5-Aminopentanoate + Ammonia  (cytosol)

3. 5-aminopentanoate:2-oxoglutarate aminotransferase (APTNAT), EC 2.6.1.48
   2-Oxoglutarate + 5-Aminopentanoate <=> L-Glutamate + 5-Oxopentanoate  (cytosol)

4. Glutarate-semialdehyde:NAD+ oxidoreductase (OXPTNDH), EC 1.2.1.20
   H2O + NAD+ + 5-Oxopentanoate => 2 H+ + NADH + Glutarate  (cytosol)
   Genes: WP_034733362.1 or WP_034733468.1

5. Glutaryl-CoA synthetase (GLCOAS), EC 6.2.1.6
   ATP + CoA + Glutarate => ADP + Phosphate + Glutaryl-CoA  (cytosol)
   Genes: WP_034730047.1

6. Glutaryl-CoA dehydrogenase (citosol) (GLUTCOADHc), EC 1.3.99.7
   FAD + H+ + Glutaryl-CoA => Crotonoyl-CoA + CO2 + FADH2  (cytosol)
   Genes: WP_034730353.1